Aliivibrio_finisterrensis_MAG_02_testmultiplegenomes (TheMEMOLab/SalmonMicrobialGenomeAtlas_SMGA): Pentose phosphate pathway
Organism: Aliivibrio finisterrensis
15 reactions and 21 genes.
The model file names no subsystems; reactions are grouped by the subsystem or pathway that their identifiers have in BiGG, VMH, KEGG or MetaCyc, so a group may be only a fragment of its pathway.

- ATP + D-Ribose -> H+ + ADP + Alpha-D-Ribose 5-phosphate in the cytosol. ATP D ribose 5 phosphotransferase (EC 2.7.1.15), encoded by Aliivibrio_finisterrensis_MAG_02__testmultiplegenomes.RAST.CDS.1738.
- ATP + Alpha-D-Ribose 5-phosphate <-> H+ + AMP + 5-Phospho-alpha-D-ribose 1-diphosphate in the cytosol. ATP D ribose 5 phosphate diphosphotransferase (EC 2.7.6.1), encoded by Aliivibrio_finisterrensis_MAG_02__testmultiplegenomes.RAST.CDS.2781 or Aliivibrio_finisterrensis_MAG_02__testmultiplegenomes.RAST.CDS.186.
- Alpha-D-Ribose 5-phosphate <-> D-Ribulose 5-phosphate in the cytosol. D ribose 5 phosphate aldose ketose isomerase (EC 5.3.1.6), encoded by Aliivibrio_finisterrensis_MAG_02__testmultiplegenomes.RAST.CDS.3629 or Aliivibrio_finisterrensis_MAG_02__testmultiplegenomes.RAST.CDS.2127.
- D-Ribulose 5-phosphate <-> D-Xylulose 5-phosphate in the cytosol. D Ribulose 5 phosphate 3 epimerase (EC 5.1.3.1), encoded by Aliivibrio_finisterrensis_MAG_02__testmultiplegenomes.RAST.CDS.5277.
- Glyceraldehyde 3-phosphate + Sedoheptulose 7-phosphate <-> Alpha-D-Ribose 5-phosphate + D-Xylulose 5-phosphate in the cytosol. Sedoheptulose 7 phosphate D glyceraldehyde 3 phosphate glycolaldehyde transferase (EC 2.2.1.1), encoded by Aliivibrio_finisterrensis_MAG_02__testmultiplegenomes.RAST.CDS.4061 or Aliivibrio_finisterrensis_MAG_02__testmultiplegenomes.RAST.CDS.908 or Aliivibrio_finisterrensis_MAG_02__testmultiplegenomes.RAST.CDS.3557.
- Alpha-D-Ribose 5-phosphate -> Alpha-D-Ribose 1-phosphate in the cytosol. D Ribose 1 5 phosphomutase (EC 5.4.2.2, 5.4.2.7), encoded by Aliivibrio_finisterrensis_MAG_02__testmultiplegenomes.RAST.CDS.3533.
- ATP + 2-Dehydro-3-deoxy-D-gluconate -> H+ + ADP + 2-Dehydro-3-deoxy-D-gluconate 6-phosphate in the cytosol. ATP 2 dehydro 3 deoxy D gluconate 6 phosphotransferase (EC 2.7.1.178, 2.7.1.45), encoded by Aliivibrio_finisterrensis_MAG_02__testmultiplegenomes.RAST.CDS.4467 or Aliivibrio_finisterrensis_MAG_02__testmultiplegenomes.RAST.CDS.867.
- 2-Dehydro-3-deoxy-D-gluconate 6-phosphate -> Pyruvate + Glyceraldehyde 3-phosphate in the cytosol. 2 dehydro 3 deoxy D gluconate 6 phosphate D glyceraldehyde 3 phosphate lyase (EC 4.1.2.-, 4.1.2.14), encoded by Aliivibrio_finisterrensis_MAG_02__testmultiplegenomes.RAST.CDS.2579 or Aliivibrio_finisterrensis_MAG_02__testmultiplegenomes.RAST.CDS.4468 or Aliivibrio_finisterrensis_MAG_02__testmultiplegenomes.RAST.CDS.1359.
- 2-Deoxy-D-ribose 5-phosphate <-> Acetaldehyde + Glyceraldehyde 3-phosphate in the cytosol. 2 deoxy D ribose 5 phosphate acetaldehyde lyase D glyceraldehyde 3 phosphate forming (EC 4.1.2.4), encoded by Aliivibrio_finisterrensis_MAG_02__testmultiplegenomes.RAST.CDS.3535.
- Glyceraldehyde 3-phosphate + Sedoheptulose 7-phosphate <-> D-Fructose 6-phosphate + D-Erythrose 4-phosphate in the cytosol. sedoheptulose 7 phosphate D glyceraldehyde 3 phosphate glyceronetransferase (EC 2.2.1.2), encoded by Aliivibrio_finisterrensis_MAG_02__testmultiplegenomes.RAST.CDS.4060 or Aliivibrio_finisterrensis_MAG_02__testmultiplegenomes.RAST.CDS.907.
- ATP + D-Gluconate -> H+ + ADP + 6-Phospho-D-gluconate in the cytosol. ATP D Gluconate 6 phosphotransferase (EC 2.7.1.12), encoded by Aliivibrio_finisterrensis_MAG_02__testmultiplegenomes.RAST.CDS.1047.
- NADP+ + 6-Phospho-D-gluconate -> CO2 + NADPH + D-Ribulose 5-phosphate in the cytosol. 6 phospho D gluconate NADP plus 2 oxidoreductase decarboxylating (EC 1.1.1.351, 1.1.1.44), encoded by Aliivibrio_finisterrensis_MAG_02__testmultiplegenomes.RAST.CDS.1721 or Aliivibrio_finisterrensis_MAG_02__testmultiplegenomes.RAST.CDS.1721.
- H2O + 6-phospho-D-glucono-1,5-lactone -> H+ + 6-Phospho-D-gluconate in the cytosol. 6 Phospho D glucono 1 5 lactone lactonohydrolase (EC 3.1.1.31), encoded by Aliivibrio_finisterrensis_MAG_02__testmultiplegenomes.RAST.CDS.1722.
- 2-Deoxy-D-ribose 1-phosphate <-> 2-Deoxy-D-ribose 5-phosphate in the cytosol. 2 deoxy D ribose 1 phosphate 1 5 phosphomutase (EC 5.4.2.7), encoded by Aliivibrio_finisterrensis_MAG_02__testmultiplegenomes.RAST.CDS.3533.
- H+ + ADP + 2-Deoxy-D-ribose 5-phosphate <-> ATP + Deoxyribose in the cytosol. R02750 (EC 2.7.1.15), encoded by Aliivibrio_finisterrensis_MAG_02__testmultiplegenomes.RAST.CDS.1738.